A KEGG organism pathway
Organism: Burkholderia arboris (Prokaryotes > Bacteria > Betaproteobacteria > Burkholderia)
Derived from the reference map by orthology, which does not show that the pathway is active here.

Genes
  fliE (NLX30_17550): flagellar hook-basal body complex protein FliE [K02408]
  fliF (NLX30_17555): flagellar basal-body MS-ring/collar protein FliF [K02409]
  fliG (NLX30_17560): flagellar motor switch protein FliG [K02410]
  fliH (NLX30_17565): flagellar assembly protein FliH [K02411]
  fliI (NLX30_17570): flagellar protein export ATPase FliI [K02412; EC 7.4.2.8]
  fliJ (NLX30_17575): flagellar export protein FliJ [K02413]
  NLX30_17580: flagellar hook-length control protein FliK [K02414]
  fliL (NLX30_00230): flagellar basal body-associated protein FliL [K02415]
  fliM (NLX30_00225): flagellar motor switch protein FliM [K02416]
  fliN (NLX30_00220): flagellar motor switch protein FliN [K02417]
  fliO (NLX30_00215): flagellar biosynthetic protein FliO [K02418]
  fliP (NLX30_00210): flagellar type III secretion system pore protein FliP [K02419]
  fliQ (NLX30_00205): flagellar biosynthesis protein FliQ [K02420]
  fliR (NLX30_00200): flagellar biosynthetic protein FliR [K02421]
  flhA (NLX30_01085): flagellar biosynthesis protein FlhA [K02400]
  flhB (NLX30_01080): flagellar biosynthesis protein FlhB [K02401]
  flgA (NLX30_17350): flagellar basal body P-ring formation chaperone FlgA [K02386]
  flgB (NLX30_17345): flagellar basal body rod protein FlgB [K02387]
  flgC (NLX30_17340): flagellar basal body rod protein FlgC [K02388]
  NLX30_17335: flagellar hook assembly protein FlgD [K02389]
  flgE (NLX30_17330): flagellar hook protein FlgE [K02390]
  flgE (NLX30_33485): flagellar hook protein FlgE [K02390]
  flgF (NLX30_17325): flagellar basal-body rod protein FlgF [K02391]
  flgG (NLX30_17320): flagellar basal-body rod protein FlgG [K02392]
  flgH (NLX30_17315): flagellar basal body L-ring protein FlgH [K02393]
  NLX30_17310: flagellar basal body P-ring protein FlgI [K02394]
  flgJ (NLX30_17305): flagellar assembly peptidoglycan hydrolase FlgJ [K02395]
  flgK (NLX30_17295): flagellar hook-associated protein FlgK [K02396]
  flgL (NLX30_17290): flagellar hook-associated protein FlgL [K02397]
  NLX30_00930: flagellin [K02406]
  fliD (NLX30_00925): flagellar filament capping protein FliD [K02407]
  fliD (NLX30_35270): flagellar filament capping protein FliD [K02407]
  fliS (NLX30_17545): flagellar export chaperone FliS [K02422]
  NLX30_00920: flagellar protein FliT [K02423]
  NLX30_17540: flagellar protein FliT [K02423]
  motA (NLX30_01000): flagellar motor stator protein MotA [K02556]
  NLX30_18790: flagellar motor protein [K02556]
  motA (NLX30_20905): flagellar motor stator protein MotA [K02556]
  motB (NLX30_01005): flagellar motor protein MotB [K02557]
  NLX30_18785: OmpA family protein [K02557]
  motB (NLX30_20910): flagellar motor protein MotB [K02557]
  flgM (NLX30_17355): flagellar biosynthesis anti-sigma factor FlgM [K02398]
  NLX30_17360: flagellar protein FlgN [K02399]
  NLX30_02165: transporter substrate-binding domain-containing protein [K02424]
  NLX30_08335: cystine ABC transporter substrate-binding protein [K02424]
  NLX30_17950: amino acid ABC transporter substrate-binding protein [K02424]
  NLX30_20660: ABC transporter substrate-binding protein [K02424]
  NLX30_26965: transporter substrate-binding domain-containing protein [K02424]
  NLX30_32350: sigma-70 family RNA polymerase sigma factor [K03086]
  rpoD (NLX30_33875): RNA polymerase sigma factor RpoD [K03086]
  rpoD (NLX30_37640): RNA polymerase sigma factor RpoD [K03086]
  flhD (NLX30_00990): flagellar transcriptional regulator FlhD [K02403]
  flhC (NLX30_00995): flagellar transcriptional regulator FlhC [K02402]
  NLX30_16155: RNA polymerase factor sigma-54 [K03092]
  rpoN (NLX30_38245): RNA polymerase factor sigma-54 [K03092]
  NLX30_01100: RNA polymerase sigma factor FliA [K02405]

Name of this pathway: Flagellar assembly - Burkholderia arboris
KEGG pathway bari02040
Class: Cellular Processes > Cell motility
